Organism: Acinetobacter rudis CIP 110305. Proteins placed by automatic annotation (unreviewed entries).

Sub-pathway: menaquinol from 1,4-dihydroxy-2-naphthoate
Step 2 of 2: demethylmenaquinone methyltransferase (EC 2.1.1.163); 2-methoxy-6-polyprenyl-1,4-benzoquinol methylase (EC 2.1.1.201). Genes: ubiE (F945_03322, S3MUR3)
  a 2-demethylmenaquinol + S-adenosyl-L-methionine = a menaquinol + S-adenosyl-L-homocysteine + H(+) [RHEA:42640]
  a 2-methoxy-6-(all-trans-polyprenyl)benzene-1,4-diol + S-adenosyl-L-methionine = a 5-methoxy-2-methyl-3-(all-trans-polyprenyl)benzene-1,4-diol + S-adenosyl-L-homocysteine + H(+) [RHEA:28286]

Pathway: menaquinone biosynthesis (quinol/quinone metabolism) in Acinetobacter rudis CIP 110305.
